EMBL GEMs Neisseria zoodegmatis DSM 21643: Glycine and Serine Metabolism
Organism: Neisseria zoodegmatis DSM 21643
10 reactions and 10 genes.
The model file names no subsystems; reactions are grouped by the subsystem or pathway that their identifiers have in BiGG, VMH, KEGG or MetaCyc, so a group may be only a fragment of its pathway.

1. Alanine glyoxylate aminotransferase  irreversible (AGTi), EC 2.6.1.44
   L-Alanine + Glyoxylate ⇌ Glycine + Pyruvate  (cytosol)
   Genes: WP_085364458.1

2. Glycine hydroxymethyltransferase, reversible (GHMT2r), EC 2.1.2.1
   L-Serine + 5,6,7,8-Tetrahydrofolate ⇌ Glycine + H2O + 5,10-Methylenetetrahydrofolate  (cytosol)
   Genes: WP_085363091.1

3. Glycine C-acetyltransferase (GLYAT), EC 2.3.1.37
   Acetyl-CoA + Glycine ⇌ L-2-Amino-3-oxobutanoate + CoA  (cytosol)

4. D-serine dehydrogenase (DSERDHr)
   NADP+ + D-Serine ⇌ 2-Aminomalonate semialdehyde + H+ + NADPH  (cytosol)
   Genes: WP_085363458.1

5. L-serine dehydrogenase (LSERDHr), EC 1.1.1.276
   NADP+ + L-Serine ⇌ 2-Aminomalonate semialdehyde + H+ + NADPH  (cytosol)
   Genes: WP_085362891.1 or WP_085363458.1

6. Phosphoglycerate dehydrogenase (PGCD), EC 1.1.1.95
   3-Phospho-D-glycerate + NAD+ → 3-Phosphohydroxypyruvate + H+ + NADH  (cytosol)

7. Phosphoserine transaminase (PSERT), EC 2.6.1.52
   3-Phosphohydroxypyruvate + L-Glutamate → 2-Oxoglutarate + O-Phospho-L-serine  (cytosol)
   Genes: WP_085363180.1

8. Phosphoserine phosphatase (L-serine) (PSP_L), EC 3.1.3.3
   H2O + O-Phospho-L-serine → Phosphate + L-Serine  (cytosol)
   Genes: WP_085362506.1 or WP_085363602.1 or WP_085363615.1

9. L-serine deaminase (SERD_L), EC 4.3.1.19
   L-Serine → Ammonium + Pyruvate  (cytosol)
   Genes: WP_085362518.1

10. D-serine deaminase (SERD_D), EC 4.3.1.18
   D-Serine → Ammonium + Pyruvate  (cytosol)
   Genes: WP_085363675.1